Lysine biosynthesis - Butyrivibrio proteoclasticus
KEGG pathway bpb00300
Organism: Butyrivibrio proteoclasticus (Prokaryotes > Bacteria > Clostridia > Butyrivibrio)
The steps and any description are KEGG's general ones. This genome's genes are matched to them by orthology.
Class: Metabolism > Amino acid metabolism

Lysine biosynthesis, DAP aminotransferase pathway, aspartate => lysine (module M00527, complete in this genome)
Step 1: L-Aspartate => 4-Phospho-L-aspartate. ATP + L-Aspartate <=> ADP + 4-Phospho-L-aspartate (R00480, EC 2.7.2.4). Catalysed by aspartate kinase: bpr_I2440.
Step 2: 4-Phospho-L-aspartate => L-Aspartate 4-semialdehyde. L-Aspartate 4-semialdehyde + Orthophosphate + NADP+ <=> 4-Phospho-L-aspartate + NADPH + H+ (R02291, EC 1.2.1.11). Catalysed by aspartate-semialdehyde dehydrogenase: asd (bpr_I1664).
Step 3: L-Aspartate 4-semialdehyde => (2S,4S)-4-Hydroxy-2,3,4,5-tetrahydrodipicolinate. L-Aspartate 4-semialdehyde + Pyruvate <=> (2S,4S)-4-Hydroxy-2,3,4,5-tetrahydrodipicolinate + H2O (R10147, EC 4.3.3.7). Catalysed by 4-hydroxy-tetrahydrodipicolinate synthase: dapA (bpr_I2454).
Step 4: (2S,4S)-4-Hydroxy-2,3,4,5-tetrahydrodipicolinate => 2,3,4,5-Tetrahydrodipicolinate. 2,3,4,5-Tetrahydrodipicolinate + NAD+ + H2O <=> (2S,4S)-4-Hydroxy-2,3,4,5-tetrahydrodipicolinate + NADH + H+ (R04198, EC 1.17.1.8). Catalysed by 4-hydroxy-tetrahydrodipicolinate reductase: dapB (bpr_I2453). Alternatively: 2,3,4,5-Tetrahydrodipicolinate + NADP+ + H2O <=> (2S,4S)-4-Hydroxy-2,3,4,5-tetrahydrodipicolinate + NADPH + H+ (R04199, EC 1.17.1.8). Catalysed by 4-hydroxy-tetrahydrodipicolinate reductase: dapB.
Step 5: 2,3,4,5-Tetrahydrodipicolinate <=> LL-2,6-Diaminoheptanedioate. LL-2,6-Diaminoheptanedioate + 2-Oxoglutarate <=> 2,3,4,5-Tetrahydrodipicolinate + L-Glutamate + H2O (R07613, EC 2.6.1.83). Catalysed by LL-diaminopimelate aminotransferase: bpr_I2331.
Step 6: LL-2,6-Diaminoheptanedioate <=> meso-2,6-Diaminoheptanedioate (R02735, EC 5.1.1.7). Catalysed by diaminopimelate epimerase: dapF (bpr_I2388).
Step 7: meso-2,6-Diaminoheptanedioate => L-Lysine. meso-2,6-Diaminoheptanedioate <=> L-Lysine + CO2 (R00451, EC 4.1.1.20). Catalysed by diaminopimelate decarboxylase: lysA (bpr_I1243).

Further reactions
* N-Succinyl-2-L-amino-6-oxoheptanedioate <=> N-Succinyl-LL-2,6-diaminoheptanedioate. N-Succinyl-LL-2,6-diaminoheptanedioate + 2-Oxoglutarate <=> N-Succinyl-2-L-amino-6-oxoheptanedioate + L-Glutamate (R04475, EC 2.6.1.17). Catalysed by acetylornithine/N-succinyldiaminopimelate aminotransferase: argD (bpr_I1809).
* L-2-Amino-6-oxoheptanedioate <=> meso-2,6-Diaminoheptanedioate. meso-2,6-Diaminoheptanedioate + NADP+ + H2O <=> L-2-Amino-6-oxoheptanedioate + Ammonia + NADPH + H+ (R02755, EC 1.4.1.16). Catalysed by diaminopimelate dehydrogenase: bpr_I0298.
* meso-2,6-Diaminoheptanedioate => UDP-N-acetylmuramoyl-L-alanyl-gamma-D-glutamyl-meso-2,6-diaminopimelate. ATP + UDP-N-acetylmuramoyl-L-alanyl-D-glutamate + meso-2,6-Diaminoheptanedioate <=> ADP + Orthophosphate + UDP-N-acetylmuramoyl-L-alanyl-gamma-D-glutamyl-meso-2,6-diaminopimelate (R02788, EC 6.3.2.13). Catalysed by UDP-N-acetylmuramoyl-L-alanyl-D-glutamate--2,6-diaminopimelate ligase: murE (bpr_I1994).
* UDP-N-acetylmuramoyl-L-alanyl-gamma-D-glutamyl-meso-2,6-diaminopimelate => UDP-N-acetylmuramoyl-L-alanyl-D-glutamyl-6-carboxy-L-lysyl-D-alanyl-D-alanine. ATP + UDP-N-acetylmuramoyl-L-alanyl-gamma-D-glutamyl-meso-2,6-diaminopimelate + D-Alanyl-D-alanine <=> ADP + Orthophosphate + UDP-N-acetylmuramoyl-L-alanyl-D-glutamyl-6-carboxy-L-lysyl-D-alanyl-D-alanine (R04617, EC 6.3.2.10). Catalysed by UDP-N-acetylmuramoyl-tripeptide--D-alanyl-D-alanine ligase: murF (bpr_I2794).
* L-Homoserine <=> L-Aspartate 4-semialdehyde. L-Homoserine + NAD+ <=> L-Aspartate 4-semialdehyde + NADH + H+ (R01773, EC 1.1.1.3). Catalysed by homoserine dehydrogenase: bpr_I2441.
* L-Homoserine <=> L-Aspartate 4-semialdehyde. L-Homoserine + NADP+ <=> L-Aspartate 4-semialdehyde + NADPH + H+ (R01775, EC 1.1.1.3). Catalysed by homoserine dehydrogenase: bpr_I2441.

Compounds on the reference map, across all species
Acetyl-CoA; 2-Oxoglutarate; L-Lysine; L-Aspartate; L-Homoserine; 2-Oxoadipate; L-Aspartate 4-semialdehyde; N6-(L-1,3-Dicarboxypropyl)-L-lysine; LL-2,6-Diaminoheptanedioate; meso-2,6-Diaminoheptanedioate; L-2-Aminoadipate; (R)-2-Hydroxybutane-1,2,4-tricarboxylate; 4-Phospho-L-aspartate; L-2-Amino-6-oxoheptanedioate; 2,3,4,5-Tetrahydrodipicolinate; (Z)-But-1-ene-1,2,4-tricarboxylate; L-2-Aminoadipate 6-semialdehyde; N6-Acetyl-LL-2,6-diaminoheptanedioate; N-Succinyl-LL-2,6-diaminoheptanedioate; N-Succinyl-2-L-amino-6-oxoheptanedioate; UDP-N-acetylmuramoyl-L-alanyl-gamma-D-glutamyl-meso-2,6-diaminopimelate; UDP-N-acetylmuramoyl-L-alanyl-D-glutamyl-6-carboxy-L-lysyl-D-alanyl-D-alanine; alpha-Aminoadipoyl-S-acyl enzyme; N-Acetyl-L-2-amino-6-oxopimelate; L-2-Aminoadipate adenylate; Homoisocitrate; L-Pyrrolysine; LysW-gamma-L-alpha-aminoadipate; LysW-gamma-L-alpha-aminoadipyl 6-phosphate; LysW-gamma-L-alpha-aminoadipate 6-semialdehyde; LysW-gamma-L-lysine; (2S,4S)-4-Hydroxy-2,3,4,5-tetrahydrodipicolinate; (2R,3R)-3-Methylornithine; (2R,3R)-3-Methylornithinyl-N6-lysine; (2R,3R)-3-Methylglutamyl-5-semialdehyde-N6-lysine

Modules complete in this genome
* Lysine biosynthesis, DAP dehydrogenase pathway, aspartate => lysine (M00526)
* Lysine biosynthesis, DAP aminotransferase pathway, aspartate => lysine (M00527)

Related pathways
* Glycolysis / Gluconeogenesis; Citrate cycle (TCA cycle); Alanine, aspartate and glutamate metabolism; Glycine, serine and threonine metabolism; Lysine degradation; Peptidoglycan biosynthesis; Pyruvate metabolism
